A KEGG organism pathway
Organism: Syntrophobacter fumaroxidans (Prokaryotes > Bacteria > Thermodesulfobacteriota > Syntrophobacter)
Genes are placed on KEGG's reference pathway by orthology. The organism may not use every step.

Genes:
- Sfum_2958: 6-phosphofructokinase [K00850; EC 2.7.1.11]
- Sfum_1234: Polyribonucleotide nucleotidyltransferase [K00962; EC 2.7.7.8]
- Sfum_0078: enolase [K01689; EC 4.2.1.11]
- Sfum_1711: transcription termination factor Rho [K03628]
- Sfum_2643: DEAD/DEAH box helicase domain protein [K03732; EC 5.6.2.7]
- Sfum_0121: chaperonin GroEL [K04077; EC 5.6.1.7]
- Sfum_2345: chaperonin GroEL [K04077; EC 5.6.1.7]
- Sfum_1831: RNAse E [K08300; EC 3.1.26.12]
- Sfum_1452: DEAD/DEAH box helicase domain protein [K11927; EC 5.6.2.7]
- Sfum_1597: ribonuclease J [K12574; EC 3.1.-.-]
- Sfum_2578: ribonucrease Y [K18682; EC 3.1.-.-]

Name of this pathway: RNA degradation - Syntrophobacter fumaroxidans
KEGG pathway sfu03018
Class: Genetic Information Processing > Folding, sorting and degradation
